Organism: Rhodanobacter denitrificans. Proteins placed by automatic annotation (unreviewed entries).

Sub-pathway: CDP-diacylglycerol from sn-glycerol 3-phosphate
Step 1 of 3: glycerol-3-phosphate 1-O-acyltransferase (EC 2.3.1.15). Genes: plsB (R2APBS1_3563, M4NT07), plsB (DEO45_10345, A0A368KEN2)
  sn-glycerol 3-phosphate + an acyl-CoA = a 1-acyl-sn-glycero-3-phosphate + CoA [RHEA:15325]
Step 3 of 3: phosphatidate cytidylyltransferase (EC 2.7.7.41). Genes: R2APBS1_1037 (M4NF29), DEO45_05365 (A0A368KGX1)
  a 1,2-diacyl-sn-glycero-3-phosphate + CTP + H(+) = a CDP-1,2-diacyl-sn-glycerol + diphosphate [RHEA:16229]

Pathway: CDP-diacylglycerol biosynthesis (phospholipid metabolism) in Rhodanobacter denitrificans.
